Reactions with no subsystem in Vulcanisaeta moutnovskia 768-28
Subsystem of KBase model GCF_000190315.1, a genome-scale metabolic model of Vulcanisaeta moutnovskia 768-28. It holds 151 reactions and 76 genes.

- ATP + CoA + fa6 => PPi + AMP + fa6coa in the cytosol. FACOAL160(ISO) (EC 6.2.1.3), encoded by VMUT_RS11645 and VMUT_RS01910 and VMUT_RS00150 and VMUT_RS11635 and VMUT_RS00130 and VMUT_RS06635 and VMUT_RS07125 and VMUT_RS03515 and VMUT_RS09480.
- Citrate <=> Isocitrate in the cytosol. citrate hydroxymutase (EC 4.2.1.3), encoded by acnA [VMUT_RS10815].
- => DNA replication in the cytosol. DNA replication, encoded by VMUT_RS04135 and VMUT_RS07780 and VMUT_RS06370 and dnaG [VMUT_RS09210].
- 35.5403 H2O + 40.1102 ATP + 0.00309647 NAD + 0.00309647 NADP + 0.00309647 CoA + 0.00309647 FAD + 0.00309647 Pyridoxal phosphate + 0.00309647 S-Adenosyl-L-methionine + 0.219088 L-Glutamate + 0.00309647 Heme + 0.00309647 Mn2+ + 0.50987 Glycine + 0.00309647 Zn2+ + 0.427934 L-Alanine + 0.135407 GTP + 0.285438 L-Lysine + 0.200831 L-Aspartate + 0.00309647 GSH + 0.00309647 Sulfate + 0.246697 L-Arginine + 0.0841036 CTP + 0.219088 L-Glutamine + 0.179456 L-Serine + 0.00309647 TPP + 0.00309647 Cu2+ + 0.127801 L-Methionine + 0.0908319 UTP + 0.00309647 Ca2+ + 0.0472019 L-Tryptophan + 0.154519 L-Phenylalanine + 0.120677 L-Tyrosine + 0.0761465 L-Cysteine + 0.00309647 Tetrahydrofolate + 0.00309647 Cl- + 0.375389 L-Leucine + 0.0184573 dATP + 0.00309647 Putrescine + 0.0792636 L-Histidine + 0.184355 L-Proline + 0.200831 L-Asparagine + 0.00309647 Co2+ + 0.352233 L-Valine + 0.211073 L-Threonine + 0.00309647 Calomide + 0.00309647 10-Formyltetrahydrofolate + 0.00309647 K+ + 0.00309647 Riboflavin + 0.0135866 dGTP + 0.00309647 Mg + 0.00309647 Spermidine + 0.241799 L-Isoleucine + 0.00309647 5-Methyltetrahydrofolate + 0.0135866 dCTP + 0.0184573 TTP + 0.00309647 Siroheme + 0.0250106 Bactoprenyl diphosphate + 0.00309647 Fe2+ + 0.00309647 fe3 + 0.00309647 ACP + 0.00309647 2-Demethylmenaquinone 8 + 0.0250106 core oligosaccharide lipid A + 0.00309647 Menaquinone 8 + 0.010648 phosphatidylethanolamine dioctadecanoyl + 0.010648 Phosphatidylglycerol dioctadecanoyl + 0.00309647 Ubiquinone-8 + 0.0250106 Peptidoglycan polymer (n subunits) + 0.010648 Diisoheptadecanoylphosphatidylethanolamine + 0.010648 Dianteisoheptadecanoylphosphatidylethanolamine + 0.010648 Diisoheptadecanoylphosphatidylglycerol + 0.010648 Dianteisoheptadecanoylphosphatidylglycerol + 0.010648 Stearoylcardiolipin (B. subtilis) + 0.010648 Isoheptadecanoylcardiolipin (B. subtilis) + 0.010648 Anteisoheptadecanoylcardiolipin (B. subtilis) + Protein biosynthesis + DNA replication + RNA transcription => 40 ADP + 39.9969 Phosphate + 0.484606 PPi + 40 H+ + 0.00309647 Dimethylbenzimidazole + 0.00309647 Cobinamide + Biomass + 0.00309647 apo-ACP + 0.0250106 Peptidoglycan polymer (n-1 subunits) in the cytosol. GramNegativeBiomass auto biomass, no gene assigned.
- Undecaprenyl-diphospho-N-acetylmuramoyl--N-acetylglucosamine-L-ala-D-glu-meso-2-6-diaminopimeloyl-D-ala-D-ala + Peptidoglycan polymer (n-1 subunits) => Bactoprenyl diphosphate + Peptidoglycan polymer (n subunits) in the cytosol. Peptidoglycan subunit synthesis, no gene assigned.
- H2O + gly-asp-L <=> Glycine + L-Aspartate in the cytosol. aminopeptidase (EC 3.4.13.18), encoded by map [VMUT_RS09215] or (VMUT_RS06800 and VMUT_RS02885 and VMUT_RS00990) or VMUT_RS05070 or VMUT_RS01045 or VMUT_RS01045.
- H2O + Gly-Phe <=> Glycine + L-Phenylalanine in the cytosol. Gly-Phe aminopeptidase (EC 3.4.11.2), encoded by map [VMUT_RS09215] or (VMUT_RS06800 and VMUT_RS02885 and VMUT_RS00990) or VMUT_RS05070 or VMUT_RS01045 or VMUT_RS01045.
- H2O + L-alanylglycine <=> Glycine + L-Alanine in the cytosol. aminopeptidase (EC 3.4.13.18), encoded by map [VMUT_RS09215] or (VMUT_RS06800 and VMUT_RS02885 and VMUT_RS00990) or VMUT_RS05070 or VMUT_RS01045 or VMUT_RS01045.
- H2O + Gly-Tyr <=> Glycine + L-Tyrosine in the cytosol. Gly-Try aminopeptidase (EC 3.4.11.2), encoded by map [VMUT_RS09215] or (VMUT_RS06800 and VMUT_RS02885 and VMUT_RS00990) or VMUT_RS05070 or VMUT_RS01045 or VMUT_RS01045.
- H2O + Gly-Gln <=> Glycine + L-Glutamine in the cytosol. aminopeptidase (EC 3.4.13.18), encoded by map [VMUT_RS09215] or (VMUT_RS06800 and VMUT_RS02885 and VMUT_RS00990) or VMUT_RS05070 or VMUT_RS01045 or VMUT_RS01045.
- H2O + Gly-Cys <=> Glycine + L-Cysteine in the cytosol. Gly-Cys aminopeptidase (EC 3.4.11.2), encoded by map [VMUT_RS09215] or (VMUT_RS06800 and VMUT_RS02885 and VMUT_RS00990) or VMUT_RS05070 or VMUT_RS01045 or VMUT_RS01045.
- H2O + gly-glu-L <=> L-Glutamate + Glycine in the cytosol. methionyl aminopeptidase, encoded by map [VMUT_RS09215] or (VMUT_RS06800 and VMUT_RS02885 and VMUT_RS00990) or VMUT_RS05070 or VMUT_RS01045 or VMUT_RS01045.
- H2O + ala-L-glu-L <=> L-Glutamate + L-Alanine in the cytosol. methionyl aminopeptidase, encoded by map [VMUT_RS09215] or (VMUT_RS06800 and VMUT_RS02885 and VMUT_RS00990) or VMUT_RS05070 or VMUT_RS01045 or VMUT_RS01045.
- 2-Oxoglutarate + 4-Hydroxy-L-glutamate <=> L-Glutamate + 4-Hydroxy-2-oxoglutarate in the cytosol. 4-Hydroxy-L-glutamate:2-oxoglutarate aminotransferase (EC 2.6.1.23), encoded by VMUT_RS00615.
- L-Glutamate + H+ + L-3-Cyanoalanine => H2O + CO2 + gamma-Glutamyl-3-aminopropiononitrile in the cytosol. gamma-glutamyltranspeptidase family protein (EC 2.3.2.2), encoded by VMUT_RS04740.
- H2O + ala-L-Thr-L <=> L-Alanine + L-Threonine in the cytosol. methionyl aminopeptidase, encoded by map [VMUT_RS09215] or (VMUT_RS06800 and VMUT_RS02885 and VMUT_RS00990) or VMUT_RS05070 or VMUT_RS01045 or VMUT_RS01045.
- H2O + Ala-Gln <=> L-Alanine + L-Glutamine in the cytosol. aminopeptidase (EC 3.4.13.18), encoded by map [VMUT_RS09215] or (VMUT_RS06800 and VMUT_RS02885 and VMUT_RS00990) or VMUT_RS05070 or VMUT_RS01045 or VMUT_RS01045.
- H2O + ala-L-asp-L <=> L-Alanine + L-Aspartate in the cytosol. aminopeptidase (EC 3.4.13.18), encoded by map [VMUT_RS09215] or (VMUT_RS06800 and VMUT_RS02885 and VMUT_RS00990) or VMUT_RS05070 or VMUT_RS01045 or VMUT_RS01045.
- H2O + Ala-His <=> L-Alanine + L-Histidine in the cytosol. aminopeptidase (EC 3.4.13.18), encoded by map [VMUT_RS09215] or (VMUT_RS06800 and VMUT_RS02885 and VMUT_RS00990) or VMUT_RS05070 or VMUT_RS01045 or VMUT_RS01045.
- H2O + H+ + met-L-ala-L <=> L-Alanine + L-Methionine in the cytosol. methionyl aminopeptidase, encoded by map [VMUT_RS09215] or (VMUT_RS06800 and VMUT_RS02885 and VMUT_RS00990) or VMUT_RS05070 or VMUT_RS01045 or VMUT_RS01045.
- H2O + Gly-Met <=> Glycine + L-Methionine in the cytosol. aminopeptidase (EC 3.4.13.18), encoded by map [VMUT_RS09215] or (VMUT_RS06800 and VMUT_RS02885 and VMUT_RS00990) or VMUT_RS05070 or VMUT_RS01045 or VMUT_RS01045.
- H2O + Gly-Leu <=> Glycine + L-Leucine in the cytosol. Gly-Leu aminopeptidase (EC 3.4.11.2), encoded by map [VMUT_RS09215] or (VMUT_RS06800 and VMUT_RS02885 and VMUT_RS00990) or VMUT_RS05070 or VMUT_RS01045 or VMUT_RS01045.
- H2O + gly-asn-L <=> Glycine + L-Asparagine in the cytosol. methionyl aminopeptidase, encoded by map [VMUT_RS09215] or (VMUT_RS06800 and VMUT_RS02885 and VMUT_RS00990) or VMUT_RS05070 or VMUT_RS01045 or VMUT_RS01045.
- FAD + L-Aspartate => FADH2 + Iminoaspartate in the cytosol. Aspartate oxidase, no gene assigned.
- CTP + 1,2-diisohexadecanoyl-sn-glycerol 3-phosphate <=> PPi + H+ + CDP-1,2-diisohexadecanoylglycerol in the cytosol. isohexadecanoyl-phosphatidate cytidylyltransferase (EC 2.7.7.41), encoded by VMUT_RS06610.
- Glycerol-3-phosphate + CDP-1,2-diisohexadecanoylglycerol <=> CMP + Diisohexadecanoylphosphatidylglycerophosphate in the cytosol. isohexadecanoyl-CDPdiacylglycerol:sn-glycerol-3-phosphate 3-phosphatidyltransferase (EC 2.7.8.5), encoded by VMUT_RS01470.
- NADPH + H+ + 8-methyl-3-oxo-nonanoyl-ACP <=> NADP + 8-methyl-3-hydroxy-nonanoyl-ACP in the cytosol. 8-methyl-3-oxo-nonanoyl-ACP:NADP+ oxidoreductase (EC 1.1.1.0), encoded by VMUT_RS04265 and VMUT_RS01760 and VMUT_RS04145 and VMUT_RS12370 and VMUT_RS05020.
- NAD + TTP <=> NADP + H+ + dTDP in the cytosol. NAD kinase (dTTP) (EC 2.7.1.23), encoded by VMUT_RS10835 and VMUT_RS06280.
- H2O + gly-pro-L => Glycine + L-Proline in the cytosol. methionyl aminopeptidase, encoded by map [VMUT_RS09215] or (VMUT_RS06800 and VMUT_RS02885 and VMUT_RS00990) or VMUT_RS05070 or VMUT_RS01045 or VMUT_RS01045.
- O2 + 2 2-Methylbutyryl-CoA <=> 2 H2O + 2 Tiglyl-CoA in the cytosol. (S)-2-methylbutanoyl-CoA:oxygen 2,3-oxidoreductase (EC 1.3.99.2), encoded by VMUT_RS12050 and VMUT_RS07065 and VMUT_RS03520.
- ATP + CoA + fa4 => PPi + AMP + fa4coa in the cytosol. FACOAL150(anteiso) (EC 6.2.1.3), encoded by VMUT_RS11645 and VMUT_RS01910 and VMUT_RS00150 and VMUT_RS11635 and VMUT_RS00130 and VMUT_RS06635 and VMUT_RS07125 and VMUT_RS03515 and VMUT_RS09480.
- NADPH + H+ + 3-Oxooctodecanoyl-ACP <=> NADP + 3-Hydroxyoctodecanoyl-ACP in the cytosol. 3-Hydroxyoctodecanoyl-ACP:NADP+ oxidoreductase (EC 1.1.1.0), encoded by VMUT_RS04265 and VMUT_RS01760 and VMUT_RS04145 and VMUT_RS12370 and VMUT_RS05020.
- CTP + 1,2-diisotetradecanoyl-sn-glycerol 3-phosphate <=> PPi + H+ + CDP-1,2-diisotetradecanoylglycerol in the cytosol. isotetradecanoyl-phosphatidate cytidylyltransferase (EC 2.7.7.41), encoded by VMUT_RS06610.
- Glycerol-3-phosphate + CDP-1,2-diisotetradecanoylglycerol <=> CMP + Diisotetradecanoylphosphatidylglycerophosphate in the cytosol. isotetradecanoyl-CDPdiacylglycerol:sn-glycerol-3-phosphate 3-phosphatidyltransferase (EC 2.7.8.5), encoded by VMUT_RS01470.
- ATP + H2CO3 + AIR => ADP + Phosphate + H+ + 5'-Phosphoribosyl-4-carboxy-5-aminoimidazole in the cytosol. NCAIR synthetase and NCAIR mutase, encoded by VMUT_RS09995 and purE [VMUT_RS10000].
- NADPH + H+ + 4-methyl-3-oxo-pentanoyl-ACP <=> NADP + 4-methyl-3-hydroxy-pentanoyl-ACP in the cytosol. 4-methyl-3-oxo-pentanoyl-ACP:NADP+ oxidoreductase (EC 1.1.1.0), encoded by VMUT_RS04265 and VMUT_RS01760 and VMUT_RS04145 and VMUT_RS12370 and VMUT_RS05020.
- NADPH + H+ + 10-methyl-3-oxo-undecanoyl-ACP <=> NADP + 10-methyl-3-hydroxy-undecanoyl-ACP in the cytosol. 10-methyl-3-oxo-undecanoyl-ACP:NADP+ oxidoreductase (EC 1.1.1.0), encoded by VMUT_RS04265 and VMUT_RS01760 and VMUT_RS04145 and VMUT_RS12370 and VMUT_RS05020.
- => RNA transcription in the cytosol. RNA transcription, encoded by VMUT_RS04800.
- H2O + NAD + Aminoacetaldehyde => NADH + Glycine + 2 H+ in the cytosol. aldehyde dehydrogenase (aminoacetaldehyde, NAD), encoded by VMUT_RS11940 and VMUT_RS03140.
- H2O + Ala-Leu => L-Alanine + L-Leucine in the cytosol. aminopeptidase (EC 3.4.13.18), encoded by map [VMUT_RS09215] or (VMUT_RS06800 and VMUT_RS02885 and VMUT_RS00990) or VMUT_RS05070 or VMUT_RS01045 or VMUT_RS01045.
- ATP + CoA + fa12 => PPi + AMP + fa12coa in the cytosol. FACOAL170(anteiso) (EC 6.2.1.3), encoded by VMUT_RS11645 and VMUT_RS01910 and VMUT_RS00150 and VMUT_RS11635 and VMUT_RS00130 and VMUT_RS06635 and VMUT_RS07125 and VMUT_RS03515 and VMUT_RS09480.
- Glycerol-3-phosphate + fa12coa => CoA + 1-anteisoheptadecanoyl-sn-glycerol 3-phosphate in the cytosol. anteisoheptadecanoyl-glycerol-3-phosphate O-acyltransferase (EC 2.3.1.15), no gene assigned.
- fa12coa + 1-anteisoheptadecanoyl-sn-glycerol 3-phosphate => CoA + H+ + 1,2-dianteisoheptadecanoyl-sn-glycerol 3-phosphate in the cytosol. anteisoheptadecanoyl-1-acylglycerol-3-phosphate O-acyltransferase (EC 2.3.1.51), no gene assigned.
- CTP + 1,2-dianteisoheptadecanoyl-sn-glycerol 3-phosphate <=> PPi + H+ + CDP-1,2-dianteisoheptadecanoylglycerol in the cytosol. anteisoheptadecanoyl-phosphatidate cytidylyltransferase (EC 2.7.7.41), encoded by VMUT_RS06610.
- Glycerol-3-phosphate + CDP-1,2-dianteisoheptadecanoylglycerol <=> CMP + Dianteisoheptadecanoylphosphatidylglycerophosphate in the cytosol. anteisoheptadecanoyl-CDPdiacylglycerol:sn-glycerol-3-phosphate 3-phosphatidyltransferase (EC 2.7.8.5), encoded by VMUT_RS01470.
- H2O + Dianteisoheptadecanoylphosphatidylglycerophosphate => Phosphate + H+ + Dianteisoheptadecanoylphosphatidylglycerol in the cytosol. anteisoheptadecanoyl-Phosphatidylglycerophosphate phosphohydrolase (EC 3.1.3.27), no gene assigned.
- 2 Dianteisoheptadecanoylphosphatidylglycerol => Glycerol + Anteisoheptadecanoylcardiolipin (B. subtilis) in the cytosol. anteisoheptadecanoyl-cardiolipin synthase, no gene assigned.
- L-Serine + CDP-1,2-dianteisoheptadecanoylglycerol => CMP + 2 H+ + Dianteisoheptadecanoylphosphatidylserine in the cytosol. anteisoheptadecanoyl-CDPdiacylglycerol-serine O-phosphatidyltransferase (EC 2.7.8.8), no gene assigned.
- 2 H+ + Dianteisoheptadecanoylphosphatidylserine => CO2 + Dianteisoheptadecanoylphosphatidylethanolamine in the cytosol. anteisoheptadecanoyl-phosphatidylserine decarboxylase (EC 4.1.1.65), no gene assigned.
- => Protein biosynthesis in the cytosol. Protein biosynthesis, encoded by VMUT_RS10630 and hisS [VMUT_RS06340] and aspS [VMUT_RS03195] and VMUT_RS04830 and alaS [VMUT_RS04665] and cysS [VMUT_RS06555] and metG [VMUT_RS09560] and pheT [VMUT_RS01965] and VMUT_RS09230 and VMUT_RS01010 and serS [VMUT_RS02085] and ileS [VMUT_RS10920] and metG [VMUT_RS01610] and VMUT_RS12030 and VMUT_RS04010 and leuS [VMUT_RS08055] and asnS [VMUT_RS00705] and pheS [VMUT_RS02005].
- NADPH + H+ + 14-methyl-3-oxo-pentadecanoyl-ACP <=> NADP + 14-methyl-3-hydroxy-pentadecanoyl-ACP in the cytosol. 14-methyl-3-oxo-pentadecanoyl-ACP:NADP+ oxidoreductase (EC 1.1.1.0), encoded by VMUT_RS04265 and VMUT_RS01760 and VMUT_RS04145 and VMUT_RS12370 and VMUT_RS05020.
- CTP + 1,2-dianteisopentadecanoyl-sn-glycerol 3-phosphate <=> PPi + H+ + CDP-1,2-dianteisopentadecanoylglycerol in the cytosol. anteisopentadecanoyl-phosphatidate cytidylyltransferase (EC 2.7.7.41), encoded by VMUT_RS06610.
- Glycerol-3-phosphate + CDP-1,2-dianteisopentadecanoylglycerol <=> CMP + Dianteisopentadecanoylphosphatidylglycerophosphate in the cytosol. anteisopentadecanoyl-CDPdiacylglycerol:sn-glycerol-3-phosphate 3-phosphatidyltransferase (EC 2.7.8.5), encoded by VMUT_RS01470.
- ALCTT <=> 2-Oxo-3-hydroxyisovalerate in the cytosol. 2-Acetolactate methylmutase (EC 5.4.99.3), encoded by ilvC [VMUT_RS01025] and ilvC [VMUT_RS07860].
- H2O + 5-Hydroxyisourate => CO2 + H+ + (R)-Allantoin in the cytosol. rxn04132, no gene assigned.
- ATP + CoA + fa1 => PPi + AMP + fa1coa in the cytosol. FACOAL140(ISO) (EC 6.2.1.3), encoded by VMUT_RS11645 and VMUT_RS01910 and VMUT_RS00150 and VMUT_RS11635 and VMUT_RS00130 and VMUT_RS06635 and VMUT_RS07125 and VMUT_RS03515 and VMUT_RS09480.
- H2O + alpha-Methyl-D-glucoside <=> D-Glucose + Methanol in the cytosol. beta-glucosidase (methyl-alpha-D-glucoside) (EC 3.2.1.21), encoded by bgaS [VMUT_RS00215].
- H2O + beta-Methylglucoside <=> D-Glucose + Methanol in the cytosol. beta-glucosidase (EC 3.2.1.21), encoded by bgaS [VMUT_RS00215].
- ATP + CoA + fa11 => PPi + AMP + fa11coa in the cytosol. FACOAL170(ISO) (EC 6.2.1.3), encoded by VMUT_RS11645 and VMUT_RS01910 and VMUT_RS00150 and VMUT_RS11635 and VMUT_RS00130 and VMUT_RS06635 and VMUT_RS07125 and VMUT_RS03515 and VMUT_RS09480.
- Glycerol-3-phosphate + fa11coa => CoA + 1-isoheptadecanoyl-sn-glycerol 3-phosphate in the cytosol. isoheptadecanoyl-glycerol-3-phosphate O-acyltransferase (EC 2.3.1.15), no gene assigned.
- fa11coa + 1-isoheptadecanoyl-sn-glycerol 3-phosphate => CoA + H+ + 1,2-diisoheptadecanoyl-sn-glycerol 3-phosphate in the cytosol. isoheptadecanoyl-1-acylglycerol-3-phosphate O-acyltransferase (EC 2.3.1.51), no gene assigned.
- CTP + 1,2-diisoheptadecanoyl-sn-glycerol 3-phosphate <=> PPi + H+ + CDP-1,2-diisoheptadecanoylglycerol in the cytosol. isoheptadecanoyl-phosphatidate cytidylyltransferase (EC 2.7.7.41), encoded by VMUT_RS06610.
- Glycerol-3-phosphate + CDP-1,2-diisoheptadecanoylglycerol <=> CMP + Diisoheptadecanoylphosphatidylglycerophosphate in the cytosol. isoheptadecanoyl-CDPdiacylglycerol:sn-glycerol-3-phosphate 3-phosphatidyltransferase (EC 2.7.8.5), encoded by VMUT_RS01470.
- H2O + Diisoheptadecanoylphosphatidylglycerophosphate => Phosphate + H+ + Diisoheptadecanoylphosphatidylglycerol in the cytosol. isoheptadecanoyl-Phosphatidylglycerophosphate phosphohydrolase (EC 3.1.3.27), no gene assigned.
- 2 Diisoheptadecanoylphosphatidylglycerol => Glycerol + Isoheptadecanoylcardiolipin (B. subtilis) in the cytosol. isoheptadecanoyl-cardiolipin synthase, no gene assigned.
- L-Serine + CDP-1,2-diisoheptadecanoylglycerol => CMP + 2 H+ + Diisoheptadecanoylphosphatidylserine in the cytosol. isoheptadecanoyl-CDPdiacylglycerol-serine O-phosphatidyltransferase (EC 2.7.8.8), no gene assigned.
- 2 H+ + Diisoheptadecanoylphosphatidylserine => CO2 + Diisoheptadecanoylphosphatidylethanolamine in the cytosol. isoheptadecanoyl-phosphatidylserine decarboxylase (EC 4.1.1.65), no gene assigned.
- D-glucose-6-phosphate <=> D-fructose-6-phosphate in the cytosol. D-glucose-6-phosphate aldose-ketose-isomerase (EC 5.3.1.9), encoded by VMUT_RS03810.
- ATP + CoA + fa3 => PPi + AMP + fa3coa in the cytosol. FACOAL150(ISO) (EC 6.2.1.3), encoded by VMUT_RS11645 and VMUT_RS01910 and VMUT_RS00150 and VMUT_RS11635 and VMUT_RS00130 and VMUT_RS06635 and VMUT_RS07125 and VMUT_RS03515 and VMUT_RS09480.
- CTP + 1,2-diisopentadecanoyl-sn-glycerol 3-phosphate <=> PPi + H+ + CDP-1,2-diisopentadecanoylglycerol in the cytosol. isopentadecanoyl-phosphatidate cytidylyltransferase (EC 2.7.7.41), encoded by VMUT_RS06610.
- Glycerol-3-phosphate + CDP-1,2-diisopentadecanoylglycerol <=> CMP + Diisopentadecanoylphosphatidylglycerophosphate in the cytosol. isopentadecanoyl-CDPdiacylglycerol:sn-glycerol-3-phosphate 3-phosphatidyltransferase (EC 2.7.8.5), encoded by VMUT_RS01470.
- NAD + Dihydrolipoamide <=> NADH + H+ + Lipoamide in the cytosol. Dihydrolipoamide:NAD+ oxidoreductase (EC 1.8.1.4), encoded by VMUT_RS04895.
- NADPH + H+ + 6-methyl-3-oxo-heptanoyl-ACP <=> NADP + 6-methyl-3-hydroxy-heptanoyl-ACP in the cytosol. 6-methyl-3-oxo-heptanoyl-ACP:NADP+ oxidoreductase (EC 1.1.1.0), encoded by VMUT_RS04265 and VMUT_RS01760 and VMUT_RS04145 and VMUT_RS12370 and VMUT_RS05020.
- Phosphate + Glycogen <=> Glucose-1-phosphate + glycogen(n-1) in the cytosol. 1,4-alpha-glucan-branching enzyme, encoded by VMUT_RS00680.
- H2O + 5-Hydroxyisourate => CO2 + H+ + Allantoin in the cytosol. rxn04133, no gene assigned.
- H2O + Acetamide => NH3 + Acetate in the cytosol. Acetamide amidohydrolase (EC 3.5.1.4), encoded by VMUT_RS02275.
- O2 + 2 Isobutyryl-CoA => 2 H2O + 2 Methacrylyl-CoA in the cytosol. 2-Methylpropanoyl-CoA:oxygen 2,3-oxidoreductase (EC 1.3.99.2), encoded by VMUT_RS12050 and VMUT_RS07065 and VMUT_RS03520.
- NADPH + H+ + 12-methyl-3-oxo-tridecanoyl-ACP <=> NADP + 12-methyl-3-hydroxy-tridecanoyl-ACP in the cytosol. 12-methyl-3-oxo-tridecanoyl-ACP:NADP+ oxidoreductase (EC 1.1.1.0), encoded by VMUT_RS04265 and VMUT_RS01760 and VMUT_RS04145 and VMUT_RS12370 and VMUT_RS05020.
- H2O + Tetradecenoyl-ACP => HMA in the cytosol. (3R)-3-Hydroxypalmitoyl-[acyl-carrier-protein] hydro-lyase, no gene assigned.
- O2 + 2 2-Octaprenylphenol => 2 2-Octaprenyl-6-hydroxyphenol in the cytosol. 2-octaprenylphenol hydroxylase, no gene assigned.
- Allantoate => H2O + Allantoin in the cytosol. Allantoin amidohydrolase (EC 3.5.2.5), no gene assigned.
- H+ + 5-Methylthioadenosine + L-Homoserine => H2O + S-Adenosyl-L-methionine in the cytosol. S-Adenosyl-L-methionine hydrolase (EC 3.3.1.2), no gene assigned.
- S-Adenosyl-L-methionine + Tetrahydropteroyltri-L-glutamate => S-Adenosyl-homocysteine + H+ + 5-Methyltetrahydropteroyltri-L-glutamate in the cytosol. Methyltransferase (EC 2.1.1.-), encoded by VMUT_RS09435.
- 2 S-Adenosyl-homocysteine + 2 H+ + Theophylline => 2 S-Adenosyl-L-methionine + XAN in the cytosol. rxn12060, no gene assigned.
- NAD + 4-Hydroxy-benzylalcohol => NADH + H+ + p-Hydroxybenzaldehyde in the cytosol. 4-hydroxy-benzyl-alcohol dehydrogenase, no gene assigned.
- 2-Oxoglutarate + H+ + Isochorismate => CO2 + Pyruvate + SHCHC in the cytosol. menaquinone biosynthesis protein-related (EC 2.5.1.64, 4.1.1.71, 4.1.3.-), no gene assigned.
- CO2 + Acetyl-CoA + H+ + Reducedferredoxin <=> CoA + Pyruvate + Oxidizedferredoxin in the cytosol. pyruvate ferredoxin oxidoreductase (EC 1.2.7.1), encoded by (VMUT_RS02105 and VMUT_RS01830 and VMUT_RS02100) or (porB [VMUT_RS01845] and VMUT_RS02090 and VMUT_RS06210) or (VMUT_RS01840 and VMUT_RS06205 and VMUT_RS02095) or (VMUT_RS02100 and VMUT_RS01835).
- TPP + ALCTT <=> Pyruvate + 2-Hydroxyethyl-ThPP in the cytosol. 2-Acetolactate pyruvate-lyase (carboxylating) (EC 2.2.1.6), encoded by VMUT_RS07080 and ilvB [VMUT_RS07850].
- NH3 + Pyruvate + H2O2 => H2O + O2 + D-Alanine in the cytosol. D-alanine:oxygen oxidoreductase (deaminating) (EC 1.4.3.19, 1.4.3.3), no gene assigned.
- 2-Oxobutyrate + 2-Hydroxyethyl-ThPP <=> TPP + 2-Aceto-2-hydroxybutanoate in the cytosol. (S)-2-Aceto-2-hydroxybutanoate pyruvate-lyase (carboxylating) (EC 2.2.1.6), encoded by VMUT_RS07080 and ilvB [VMUT_RS07850].
- 3 H2O + H2S + 3 Oxidizedferredoxin <=> 6 H+ + Sulfite + 3 Reducedferredoxin in the cytosol. sulphite reductase (EC 1.8.7.1), encoded by VMUT_RS00845.
- Isopentenyldiphosphate + all-trans-Heptaprenyl diphosphate => PPi + H+ + Farnesylfarnesylgeraniol in the cytosol. rxn12008 (EC 2.5.1.-), no gene assigned.
- Tetradecenoyl-CoA => H+ + (2E)-Tetradecenoyl-CoA in the cytosol. tetradecenoyl-coa cis-trans isomerization (EC 5.3.3.8), no gene assigned.
- NH3 + H2O2 + Glycolaldehyde => H2O + O2 + Aminoethanol in the cytosol. Ethanolamine:oxygen oxidoreductase (deaminating) (EC 1.4.3.8), no gene assigned.
- H2O + Adenosine 3-5-bisphosphate => Phosphate + AMP in the cytosol. Adenosine 3',5'-bisphosphate 3'-phosphohydrolase (EC 3.1.3.7), no gene assigned.
- O2 + 2-Octaprenyl-6-methoxyphenol => H2O + 2-Octaprenyl-6-methoxy-1,4-benzoquinone in the cytosol. 2-octaprenyl-6-methoxyphenol hydroxylase, no gene assigned.
- 2 Phosphatidylglycerol dioctadecanoyl => Glycerol + Stearoylcardiolipin (B. subtilis) in the cytosol. stearoyl-cardiolipin synthase, no gene assigned.
- NADPH + H+ + 13-methyl-3-oxo-tetra-decanoyl-ACP <=> NADP + 13-methyl-3-hydroxy-tetra-decanoyl-ACP in the cytosol. 13-methyl-3-oxo-tetra-decanoyl-ACP:NADP+ oxidoreductase (EC 1.1.1.0), encoded by VMUT_RS04265 and VMUT_RS01760 and VMUT_RS04145 and VMUT_RS12370 and VMUT_RS05020.
- 13-methyl-3-hydroxy-tetra-decanoyl-ACP => H2O + 13-methyl-trans-tetra-dec-2-enoyl-ACP in the cytosol. 13-methyl-3-hydroxy-tetra-decanoyl-ACP hydro-lyase (EC 4.2.1.0), no gene assigned.
- NADH + H+ + 13-methyl-trans-tetra-dec-2-enoyl-ACP => NAD + 13-methyl-tetra-decanoyl-ACP in the cytosol. 13-methyl-trans-tetra-dec-2-enoyl-ACP:NAD+ oxidoreductase (A-specific) (EC 1.3.1.0), no gene assigned.
- Malonyl-acyl-carrierprotein- + 13-methyl-tetra-decanoyl-ACP => CO2 + ACP + 15-methyl-3-oxo-hexa-decanoyl-ACP in the cytosol. 13-methyl-tetra-decanoyl-ACP:malonyl-[acyl-carrier-protein] C-acyltransferase (decarboxylating) (EC 2.3.1.0), no gene assigned.
- Myristoyl-CoA + ACP => CoA + Myristoyl-ACP in the cytosol. [Acyl-carrier-protein] acetyltransferase, no gene assigned.
- Isovaleryl-CoA + ACP => CoA + H+ + isovaleryl-ACP in the cytosol. 3-methylbutanoyl-CoA:[acyl-carrier-protein] transferase (EC 2.3.1.0), no gene assigned.
- Malonyl-acyl-carrierprotein- + isovaleryl-ACP => CO2 + ACP + 5-methyl-3-oxo-hexanoyl-ACP in the cytosol. 3-methylbutanoyl-ACP:malonyl-[acyl-carrier-protein] C-acyltransferase (decarboxylating) (EC 2.3.1.0), no gene assigned.
- 2-Methylbutyryl-CoA + ACP => CoA + H+ + 2-methylbutyryl-ACP in the cytosol. 2-methylbutanoyl-CoA:[acyl-carrier-protein] transferase (EC 2.3.1.0), no gene assigned.
- Malonyl-acyl-carrierprotein- + 2-methylbutyryl-ACP => CO2 + ACP + 4-methyl-3-oxo-hexanoyl-ACP in the cytosol. 4-methyl-3-oxo-hexanoyl-ACP:malonyl-[acyl-carrier-protein] C-acyltransferase (decarboxylating) (EC 2.3.1.0), no gene assigned.
- Lauroyl-CoA + ACP => CoA + Dodecanoyl-ACP in the cytosol. [Acyl-carrier-protein] acetyltransferase, no gene assigned.
- NADPH + H+ + 4-methyl-3-oxo-hexanoyl-ACP <=> NADP + 4-methyl-3-hydroxy-hexanoyl-ACP in the cytosol. 4-methyl-3-oxo-hexanoyl-ACP:NADP+ oxidoreductase (EC 1.1.1.0), encoded by VMUT_RS04265 and VMUT_RS01760 and VMUT_RS04145 and VMUT_RS12370 and VMUT_RS05020.
- 4-methyl-3-hydroxy-hexanoyl-ACP => H2O + 4-methyl-trans-hex-2-enoyl-ACP in the cytosol. 4-methyl-3-hydroxy-hexanoyl-ACP hydro-lyase (EC 4.2.1.0), no gene assigned.
- NADH + H+ + 4-methyl-trans-hex-2-enoyl-ACP => NAD + 4-methyl-hexanoyl-ACP in the cytosol. 4-methyl-trans-hex-2-enoyl-ACP:NAD+ oxidoreductase (A-specific) (EC 1.3.1.0), no gene assigned.
- Malonyl-acyl-carrierprotein- + 4-methyl-hexanoyl-ACP => CO2 + ACP + 6-methyl-3-oxo-octanoyl-ACP in the cytosol. 4-methyl-hexanoyl-ACP:malonyl-[acyl-carrier-protein] C-acyltransferase (decarboxylating) (EC 2.3.1.0), no gene assigned.
- NADPH + H+ + 6-methyl-3-oxo-octanoyl-ACP <=> NADP + 6-methyl-3-hydroxy-octanoyl-ACP in the cytosol. 6-methyl-3-oxo-octanoyl-ACP:NADP+ oxidoreductase (EC 1.1.1.0), encoded by VMUT_RS04265 and VMUT_RS01760 and VMUT_RS04145 and VMUT_RS12370 and VMUT_RS05020.
- 6-methyl-3-hydroxy-octanoyl-ACP => H2O + 6-methyl-trans-oct-2-enoyl-ACP in the cytosol. 6-methyl-3-hydroxy-octanoyl-ACP hydro-lyase (EC 4.2.1.0), no gene assigned.
- NADH + H+ + 6-methyl-trans-oct-2-enoyl-ACP => NAD + 6-methyl-octanoyl-ACP in the cytosol. 6-methyl-trans-oct-2-enoyl-ACP:NAD+ oxidoreductase (A-specific) (EC 1.3.1.0), no gene assigned.
- Malonyl-acyl-carrierprotein- + 6-methyl-octanoyl-ACP => CO2 + ACP + 8-methyl-3-oxo-decanoyl-ACP in the cytosol. 6-methyl-octanoyl-ACP:malonyl-[acyl-carrier-protein] C-acyltransferase (decarboxylating) (EC 2.3.1.0), no gene assigned.
- NADPH + H+ + 8-methyl-3-oxo-decanoyl-ACP <=> NADP + 8-methyl-3-hydroxy-decanoyl-ACP in the cytosol. 8-methyl-3-oxo-decanoyl-ACP:NADP+ oxidoreductase (EC 1.1.1.0), encoded by VMUT_RS04265 and VMUT_RS01760 and VMUT_RS04145 and VMUT_RS12370 and VMUT_RS05020.
- 8-methyl-3-hydroxy-decanoyl-ACP => H2O + 8-methyl-trans-dec-2-enoyl-ACP in the cytosol. 8-methyl-3-hydroxy-decanoyl-ACP hydro-lyase (EC 4.2.1.0), no gene assigned.
- NADH + H+ + 8-methyl-trans-dec-2-enoyl-ACP => NAD + 8-methyl-decanoyl-ACP in the cytosol. 8-methyl-trans-dec-2-enoyl-ACP:NAD+ oxidoreductase (A-specific) (EC 1.3.1.0), no gene assigned.
- Malonyl-acyl-carrierprotein- + 8-methyl-decanoyl-ACP => CO2 + ACP + 10-methyl-3-oxo-dodecanoyl-ACP in the cytosol. 8-methyl-decanoyl-ACP:malonyl-[acyl-carrier-protein] C-acyltransferase (decarboxylating) (EC 2.3.1.0), no gene assigned.
- NADPH + H+ + 10-methyl-3-oxo-dodecanoyl-ACP <=> NADP + 10-methyl-3-hydroxy-dodecanoyl-ACP in the cytosol. 10-methyl-3-oxo-dodecanoyl-ACP:NADP+ oxidoreductase (EC 1.1.1.0), encoded by VMUT_RS04265 and VMUT_RS01760 and VMUT_RS04145 and VMUT_RS12370 and VMUT_RS05020.
- 10-methyl-3-hydroxy-dodecanoyl-ACP => H2O + 10-methyl-trans-dodec-2-enoyl-ACP in the cytosol. 10-methyl-3-hydroxy-dodecanoyl-ACP hydro-lyase (EC 4.2.1.0), no gene assigned.
- NADH + H+ + 10-methyl-trans-dodec-2-enoyl-ACP => NAD + 10-methyl-dodecanoyl-ACP in the cytosol. 10-methyl-trans-dodec-2-enoyl-ACP:NAD+ oxidoreductase (A-specific) (EC 1.3.1.0), no gene assigned.
- Malonyl-acyl-carrierprotein- + 10-methyl-dodecanoyl-ACP => CO2 + ACP + 12-methyl-3-oxo-tetra-decanoyl-ACP in the cytosol. 10-methyl-dodecanoyl-ACP:malonyl-[acyl-carrier-protein] C-acyltransferase (decarboxylating) (EC 2.3.1.0), no gene assigned.
- NADPH + H+ + 12-methyl-3-oxo-tetra-decanoyl-ACP <=> NADP + 12-methyl-3-hydroxy-tetra-decanoyl-ACP in the cytosol. 12-methyl-3-oxo-tetra-decanoyl-ACP:NADP+ oxidoreductase (EC 1.1.1.0), encoded by VMUT_RS04265 and VMUT_RS01760 and VMUT_RS04145 and VMUT_RS12370 and VMUT_RS05020.
- 12-methyl-3-hydroxy-tetra-decanoyl-ACP => H2O + 12-methyl-trans-tetra-dec-2-enoyl-ACP in the cytosol. 12-methyl-3-hydroxy-tetra-decanoyl-ACP hydro-lyase (EC 4.2.1.0), no gene assigned.
- NADH + H+ + 12-methyl-trans-tetra-dec-2-enoyl-ACP => NAD + 12-methyl-tetra-decanoyl-ACP in the cytosol. 12-methyl-trans-tetra-dec-2-enoyl-ACP:NAD+ oxidoreductase (A-specific) (EC 1.3.1.0), no gene assigned.
- Malonyl-acyl-carrierprotein- + 12-methyl-tetra-decanoyl-ACP => CO2 + ACP + 14-methyl-3-oxo-hexa-decanoyl-ACP in the cytosol. 12-methyl-tetra-decanoyl-ACP:malonyl-[acyl-carrier-protein] C-acyltransferase (decarboxylating) (EC 2.3.1.0), no gene assigned.
- NADPH + H+ + 14-methyl-3-oxo-hexa-decanoyl-ACP <=> NADP + 14-methyl-3-hydroxy-hexa-decanoyl-ACP in the cytosol. 14-methyl-3-oxo-hexa-decanoyl-ACP:NADP+ oxidoreductase (EC 1.1.1.0), encoded by VMUT_RS04265 and VMUT_RS01760 and VMUT_RS04145 and VMUT_RS12370 and VMUT_RS05020.
- 14-methyl-3-hydroxy-hexa-decanoyl-ACP => H2O + 14-methyl-trans-hexa-dec-2-enoyl-ACP in the cytosol. 14-methyl-3-hydroxy-hexa-decanoyl-ACP hydro-lyase (EC 4.2.1.0), no gene assigned.
- NADH + H+ + 14-methyl-trans-hexa-dec-2-enoyl-ACP => NAD + 14-methyl-hexa-decanoyl-ACP in the cytosol. 14-methyl-trans-hexa-dec-2-enoyl-ACP:NAD+ oxidoreductase (A-specific) (EC 1.3.1.0), no gene assigned.
- CoA + 2 H+ + 14-methyl-hexa-decanoyl-ACP => fa12coa + ACP in the cytosol. 14-methyl-hexa-decanoyl-ACP:[acyl-carrier-protein] transferase (EC 2.3.1.0), no gene assigned.
- NADPH + H+ + 5-methyl-3-oxo-hexanoyl-ACP <=> NADP + 5-methyl-3-hydroxy-hexanoyl-ACP in the cytosol. 5-methyl-3-oxo-hexanoyl-ACP:NADP+ oxidoreductase (EC 1.1.1.0), encoded by VMUT_RS04265 and VMUT_RS01760 and VMUT_RS04145 and VMUT_RS12370 and VMUT_RS05020.
- 5-methyl-3-hydroxy-hexanoyl-ACP => H2O + 5-methyl-trans-hex-2-enoyl-ACP in the cytosol. 5-methyl-3-hydroxy-hexanoyl-ACP hydro-lyase (EC 4.2.1.0), no gene assigned.
- NADH + H+ + 5-methyl-trans-hex-2-enoyl-ACP => NAD + 5-methyl-hexanoyl-ACP in the cytosol. 5-methyl-trans-hex-2-enoyl-ACP:NAD+ oxidoreductase (A-specific) (EC 1.3.1.0), no gene assigned.
- Malonyl-acyl-carrierprotein- + 5-methyl-hexanoyl-ACP => CO2 + ACP + 7-methyl-3-oxo-octanoyl-ACP in the cytosol. 5-methyl-hexanoyl-ACP:malonyl-[acyl-carrier-protein] C-acyltransferase (decarboxylating) (EC 2.3.1.0), no gene assigned.
- NADPH + H+ + 7-methyl-3-oxo-octanoyl-ACP <=> NADP + 7-methyl-3-hydroxy-octanoyl-ACP in the cytosol. 7-methyl-3-oxo-octanoyl-ACP:NADP+ oxidoreductase (EC 1.1.1.0), encoded by VMUT_RS04265 and VMUT_RS01760 and VMUT_RS04145 and VMUT_RS12370 and VMUT_RS05020.
- 7-methyl-3-hydroxy-octanoyl-ACP => H2O + 7-methyl-trans-oct-2-enoyl-ACP in the cytosol. 7-methyl-3-hydroxy-octanoyl-ACP hydro-lyase (EC 4.2.1.0), no gene assigned.
- NADH + H+ + 7-methyl-trans-oct-2-enoyl-ACP => NAD + 7-methyl-octanoyl-ACP in the cytosol. 7-methyl-trans-oct-2-enoyl-ACP:NAD+ oxidoreductase (A-specific) (EC 1.3.1.0), no gene assigned.
- Malonyl-acyl-carrierprotein- + 7-methyl-octanoyl-ACP => CO2 + ACP + 9-methyl-3-oxo-decanoyl-ACP in the cytosol. 7-methyl-octanoyl-ACP:malonyl-[acyl-carrier-protein] C-acyltransferase (decarboxylating) (EC 2.3.1.0), no gene assigned.
- NADPH + H+ + 9-methyl-3-oxo-decanoyl-ACP <=> NADP + 9-methyl-3-hydroxy-decanoyl-ACP in the cytosol. 9-methyl-3-oxo-decanoyl-ACP:NADP+ oxidoreductase (EC 1.1.1.0), encoded by VMUT_RS04265 and VMUT_RS01760 and VMUT_RS04145 and VMUT_RS12370 and VMUT_RS05020.
- 9-methyl-3-hydroxy-decanoyl-ACP => H2O + 9-methyl-trans-dec-2-enoyl-ACP in the cytosol. 9-methyl-3-hydroxy-decanoyl-ACP hydro-lyase (EC 4.2.1.0), no gene assigned.
- NADH + H+ + 9-methyl-trans-dec-2-enoyl-ACP => NAD + 9-methyl-decanoyl-ACP in the cytosol. 9-methyl-trans-dec-2-enoyl-ACP:NAD+ oxidoreductase (A-specific) (EC 1.3.1.0), no gene assigned.
- Malonyl-acyl-carrierprotein- + 9-methyl-decanoyl-ACP => CO2 + ACP + 11-methyl-3-oxo-dodecanoyl-ACP in the cytosol. 9-methyl-decanoyl-ACP:malonyl-[acyl-carrier-protein] C-acyltransferase (decarboxylating) (EC 2.3.1.0), no gene assigned.
- NADPH + H+ + 11-methyl-3-oxo-dodecanoyl-ACP <=> NADP + 11-methyl-3-hydroxy-dodecanoyl-ACP in the cytosol. 11-methyl-3-oxo-dodecanoyl-ACP:NADP+ oxidoreductase (EC 1.1.1.0), encoded by VMUT_RS04265 and VMUT_RS01760 and VMUT_RS04145 and VMUT_RS12370 and VMUT_RS05020.
- 11-methyl-3-hydroxy-dodecanoyl-ACP => H2O + 11-methyl-trans-dodec-2-enoyl-ACP in the cytosol. 11-methyl-3-hydroxy-dodecanoyl-ACP hydro-lyase (EC 4.2.1.0), no gene assigned.
- NADH + H+ + 11-methyl-trans-dodec-2-enoyl-ACP => NAD + 11-methyl-dodecanoyl-ACP in the cytosol. 11-methyl-trans-dodec-2-enoyl-ACP:NAD+ oxidoreductase (A-specific) (EC 1.3.1.0), no gene assigned.
- Malonyl-acyl-carrierprotein- + 11-methyl-dodecanoyl-ACP => CO2 + ACP + 13-methyl-3-oxo-tetra-decanoyl-ACP in the cytosol. 11-methyl-dodecanoyl-ACP:malonyl-[acyl-carrier-protein] C-acyltransferase (decarboxylating) (EC 2.3.1.0), no gene assigned.
- NADPH + H+ + 15-methyl-3-oxo-hexa-decanoyl-ACP <=> NADP + 15-methyl-3-hydroxy-hexa-decanoyl-ACP in the cytosol. 15-methyl-3-oxo-hexa-decanoyl-ACP:NADP+ oxidoreductase (EC 1.1.1.0), encoded by VMUT_RS04265 and VMUT_RS01760 and VMUT_RS04145 and VMUT_RS12370 and VMUT_RS05020.
- 15-methyl-3-hydroxy-hexa-decanoyl-ACP => H2O + 15-methyl-trans-hexa-dec-2-enoyl-ACP in the cytosol. 15-methyl-3-hydroxy-hexa-decanoyl-ACP hydro-lyase (EC 4.2.1.0), no gene assigned.
- NADH + H+ + 15-methyl-trans-hexa-dec-2-enoyl-ACP => NAD + 15-methyl-hexa-decanoyl-ACP in the cytosol. 15-methyl-trans-hexa-dec-2-enoyl-ACP:NAD+ oxidoreductase (A-specific) (EC 1.3.1.0), no gene assigned.
- CoA + 2 H+ + 15-methyl-hexa-decanoyl-ACP => fa11coa + ACP in the cytosol. 15-methyl-hexa-decanoyl-ACP:[acyl-carrier-protein] transferase (EC 2.3.1.0), no gene assigned.